Organism: Danio rerio. Proteins placed by automatic annotation (unreviewed entries).

Sub-pathway: 5-aminolevulinate from glycine
Step 1 of 1: 5-aminolevulinate synthase (EC 2.3.1.37). Genes: alas1 (Q7T2F0)
  succinyl-CoA + glycine + H(+) = 5-aminolevulinate + CO2 + CoA [RHEA:12921]

Sub-pathway: coproporphyrinogen-III from 5-aminolevulinate
Step 1 of 4: porphobilinogen synthase (EC 4.2.1.24). Genes: alad (Q568L9)
  2 5-aminolevulinate = porphobilinogen + 2 H2O + H(+) [RHEA:24064]
Step 2 of 4: hydroxymethylbilane synthase (EC 2.5.1.61). Genes: hmbsb (Q503D2), hmbsa (Q7T336)
  4 porphobilinogen + H2O = hydroxymethylbilane + 4 NH4(+) [RHEA:13185]
Step 3 of 4: uroporphyrinogen-III synthase (EC 4.2.1.75). Genes: uros (Q568K6)
  hydroxymethylbilane = uroporphyrinogen III + H2O [RHEA:18965]

Sub-pathway: protoporphyrinogen-IX from coproporphyrinogen-III (O2 route)
Step 1 of 1: coproporphyrinogen oxidase (EC 1.3.3.3). Genes: cpox (Q05AK3)
  coproporphyrinogen III + O2 + 2 H(+) = protoporphyrinogen IX + 2 CO2 + 2 H2O [RHEA:18257]

Sub-pathway: protoporphyrin-IX from protoporphyrinogen-IX
Step 1 of 1: protoporphyrinogen oxidase (EC 1.3.3.4). Genes: ppox (Q32LU4)
  protoporphyrinogen IX + 3 O2 = protoporphyrin IX + 3 H2O2 [RHEA:25576]

Not placed at a step:
Other members. Genes: alad (A0A8M1N528), hmbsb (A0A8M1N6R7), cpox (A0A8M1N8M8), alas1 (A0A8M1PCD5), hmbsa (A0A8M1PE45), uros (A0A8M1PFT9)

Pathway: protoporphyrin-IX biosynthesis (porphyrin-containing compound metabolism) in Danio rerio.
